MapMan bin: Cell cycle organisation > DNA replication > preinitiation > DNA topoisomerase (TOP1)
Species: Amborella trichopoda
Database: MapMan bin assignment (PLAZA 5.0)
Identifier: 13.2.1.5
Parent bin: Cell cycle organisation > DNA replication > preinitiation

Genes assigned to this bin (2):
- ATR0733G104
- ATR0751G273
